Organism: Gemmatimonas phototrophica. Proteins placed by automatic annotation (unreviewed entries).

Sub-pathway: UMP from uracil
Step 1 of 1: uracil phosphoribosyltransferase (EC 2.4.2.9). Genes: upp (GEMMAAP_19785, A0A143BMX2)
  UMP + diphosphate = 5-phospho-alpha-D-ribose 1-diphosphate + uracil [RHEA:13017]

Sub-pathway: UMP from uridine
Step 1 of 1: uridine/cytidine kinase (EC 2.7.1.48). Genes: GEMMAAP_11870 (A0A143BLB8)
  cytidine + ATP = CMP + ADP + H(+) [RHEA:24674]
  uridine + ATP = UMP + ADP + H(+) [RHEA:16825]

Pathway: UMP biosynthesis via salvage pathway (pyrimidine metabolism) in Gemmatimonas phototrophica.
